# Monobactam biosynthesis - Mycobacteroides chelonae
KEGG pathway mche00261
Organism: Mycobacteroides chelonae (Prokaryotes > Bacteria > Actinomycetota > Mycobacteroides)
Projected from a reference pathway through KEGG orthologs, so not all of it need apply to this organism.
Only part of this genome's gene assignments is listed here.
Class: Metabolism > Biosynthesis of other secondary metabolites

## Reactions
L-4-Hydroxyphenylglycine + L-Arginine + L-Serine => Nocardicin G. 5 ATP + 3 L-4-Hydroxyphenylglycine + L-Arginine + L-Serine + H2O <=> 5 AMP + 5 Diphosphate + Nocardicin G + L-4-Hydroxyphenylglycyl-L-arginine (R10880). Catalysed by MbtH protein: BB28_11320.
L-Aspartate => 4-Phospho-L-aspartate. ATP + L-Aspartate <=> ADP + 4-Phospho-L-aspartate (R00480, EC 2.7.2.4). Catalysed by aspartate kinase: BB28_01670.
Sulfate => Adenylyl sulfate. ATP + Sulfate <=> Diphosphate + Adenylyl sulfate (R00529, EC 2.7.7.4). Catalysed by bifunctional enzyme CysN/CysC: BB28_21530; sulfate adenylyltransferase subunit 1: BB28_09030; sulfate adenylyltransferase subunit 2: BB28_08390, BB28_09035, BB28_21525.
(2S,4S)-4-Hydroxy-2,3,4,5-tetrahydrodipicolinate => 2,3,4,5-Tetrahydrodipicolinate. 2,3,4,5-Tetrahydrodipicolinate + NAD+ + H2O <=> (2S,4S)-4-Hydroxy-2,3,4,5-tetrahydrodipicolinate + NADH + H+ (R04198, EC 1.17.1.8). Catalysed by 4-hydroxy-tetrahydrodipicolinate reductase: BB28_03485.
(2S,4S)-4-Hydroxy-2,3,4,5-tetrahydrodipicolinate => 2,3,4,5-Tetrahydrodipicolinate. 2,3,4,5-Tetrahydrodipicolinate + NADP+ + H2O <=> (2S,4S)-4-Hydroxy-2,3,4,5-tetrahydrodipicolinate + NADPH + H+ (R04199, EC 1.17.1.8). Catalysed by 4-hydroxy-tetrahydrodipicolinate reductase: BB28_03485.

## Other genes on the map
BB28_01675: aspartate-semialdehyde dehydrogenase [K00133; EC 1.2.1.11]
